One subsystem of Minicystis-rosea (paromita98/RECONSTRUCTION-OF-GENOME-SCALE-METABOLIC-MODEL), a genome-scale metabolic model of Minicystis rosea: 52 reactions and 17 genes.

reaction | equation | compartment | EC | gene rule | PMID
Dodecanoyl-[acyl-carrier protein]:malonyl-CoA C-acyltransferase(decarboxylating, oxoacyl- and enoyl-reducing) | H+ + NADH + (2E)-Dodecenoyl-[acp] => NAD + Dodecanoyl-ACP | cytosol | 2.3.1.86 | NZ_CP016211_1_13304001_13305551 or NZ_CP016211_1_13551650_13550145 or NZ_CP016211_1_3178756_3177104 or NZ_CP016211_1_5282130_5280631 or NZ_CP016211_1_8035431_8036960 or NZ_CP016211_1_8438867_8440465 or NZ_CP016211_1_9373393_9375018 | -
dodecanoyl-[acyl-carrier-protein]:malonyl-[acyl-carrier-protein] C-acyltransferase (decarboxylating) | H+ + Dodecanoyl-ACP + Malonyl-acyl-carrierprotein- => CO2 + 3-oxotetradecanoyl-acp + ACP | cytosol | 2.3.1.86 | NZ_CP016211_1_13304001_13305551 or NZ_CP016211_1_13551650_13550145 or NZ_CP016211_1_13983376_13982402 or NZ_CP016211_1_3178756_3177104 or NZ_CP016211_1_3443720_3442746 or NZ_CP016211_1_5282130_5280631 or NZ_CP016211_1_5654920_5653655 or NZ_CP016211_1_5961538_5960567 or NZ_CP016211_1_8035431_8036960 or NZ_CP016211_1_8438867_8440465 or NZ_CP016211_1_9373393_9375018 | -
(3R)-3-Hydroxytetradecanoyl-[acyl-carrier-protein]:NADP+ oxidoreductase | NADP + HMA <=> H+ + NADPH + 3-oxotetradecanoyl-acp | cytosol | 2.3.1.86 | NZ_CP016211_1_13304001_13305551 or NZ_CP016211_1_13551650_13550145 or NZ_CP016211_1_3178756_3177104 or NZ_CP016211_1_3427563_3426823 or NZ_CP016211_1_5282130_5280631 or NZ_CP016211_1_8035431_8036960 or NZ_CP016211_1_8438867_8440465 or NZ_CP016211_1_9373393_9375018 | -
Dodecanoyl-[acyl-carrier-protein] hydrolase | H2O + Dodecanoyl-ACP => H+ + ACP + ddca | cytosol | 3.1.2.21 | NZ_CP016211_1_2309254_2307209 or NZ_CP016211_1_4736361_4734124 or NZ_CP016211_1_5119726_5121930 or NZ_CP016211_1_5125871_5124018 or NZ_CP016211_1_5372550_5370310 | -
(3R)-3-Hydroxybutanoyl-[acyl-carrier-protein] hydro-lyase | (R)-3-Hydroxybutanoyl-[acyl-carrier protein] => H2O + But-2-enoyl-[acyl-carrier protein] | cytosol | 4.2.1.59, 4.2.1.58, 4.2.1.60, 4.2.1.61 | - | -
Butyryl-[acyl-carrier protein]:malonyl-CoA C-acyltransferase(decarboxylating, oxoacyl- and enoyl-reducing) | H+ + NADH + But-2-enoyl-[acyl-carrier protein] => NAD + Butyryl-ACP | cytosol | 2.3.1.86 | NZ_CP016211_1_13304001_13305551 or NZ_CP016211_1_13551650_13550145 or NZ_CP016211_1_3178756_3177104 or NZ_CP016211_1_5282130_5280631 or NZ_CP016211_1_8035431_8036960 or NZ_CP016211_1_8438867_8440465 or NZ_CP016211_1_9373393_9375018 | -
butyryl-[acyl-carrier protein]:malonyl-[acyl-carrier-protein] C-acyltransferase (decarboxylating) | H+ + Butyryl-ACP + Malonyl-acyl-carrierprotein- => CO2 + 3-Oxohexanoyl-[acp] + ACP | cytosol | 2.3.1.86 | NZ_CP016211_1_13304001_13305551 or NZ_CP016211_1_13551650_13550145 or NZ_CP016211_1_13983376_13982402 or NZ_CP016211_1_3178756_3177104 or NZ_CP016211_1_3443720_3442746 or NZ_CP016211_1_5282130_5280631 or NZ_CP016211_1_5654920_5653655 or NZ_CP016211_1_5961538_5960567 or NZ_CP016211_1_8035431_8036960 or NZ_CP016211_1_8438867_8440465 or NZ_CP016211_1_9373393_9375018 | -
(3R)-3-Hydroxyhexanoyl-[acyl-carrier-protein]:NADP+ oxidoreductase | NADP + D-3-Hydroxyhexanoyl-[acp] <=> H+ + NADPH + 3-Oxohexanoyl-[acp] | cytosol | 2.3.1.86 | NZ_CP016211_1_13304001_13305551 or NZ_CP016211_1_13551650_13550145 or NZ_CP016211_1_3178756_3177104 or NZ_CP016211_1_3427563_3426823 or NZ_CP016211_1_5282130_5280631 or NZ_CP016211_1_8035431_8036960 or NZ_CP016211_1_8438867_8440465 or NZ_CP016211_1_9373393_9375018 | -
3-hydroxyacyl-[acyl-carrier-protein] dehydratase (n-C4:0) | (R)-3-Hydroxyacyl-[acyl-carrier protein] <=> H2O + But-2-enoyl-[acyl-carrier protein] | cytosol | 4.2.1.59, 4.2.1.58, 4.2.1.60, 4.2.1.61 | - | -
(3R)-3-Hydroxybutanoyl-[acyl-carrier-protein] hydro-lyase | D-3-Hydroxyhexanoyl-[acp] <=> H2O + (2E)-Hexenoyl-[acp] | cytosol | 2.3.1.86 | NZ_CP016211_1_13304001_13305551 or NZ_CP016211_1_13551650_13550145 or NZ_CP016211_1_3178756_3177104 or NZ_CP016211_1_5282130_5280631 or NZ_CP016211_1_8035431_8036960 or NZ_CP016211_1_8438867_8440465 or NZ_CP016211_1_9373393_9375018 | -
Hexanoyl-[acyl-carrier protein]:malonyl-CoA C-acyltransferase(decarboxylating, oxoacyl- and enoyl-reducing) | H+ + NADH + (2E)-Hexenoyl-[acp] => NAD + Hexanoyl-ACP | cytosol | 2.3.1.86 | NZ_CP016211_1_13304001_13305551 or NZ_CP016211_1_13551650_13550145 or NZ_CP016211_1_3178756_3177104 or NZ_CP016211_1_5282130_5280631 or NZ_CP016211_1_8035431_8036960 or NZ_CP016211_1_8438867_8440465 or NZ_CP016211_1_9373393_9375018 | -
hexanoyl-[acyl-carrier protein]:malonyl-[acyl-carrier-protein] C-acyltransferase (decarboxylating) | H+ + Hexanoyl-ACP + Malonyl-acyl-carrierprotein- => CO2 + 3-oxooctanoyl-acp + ACP | cytosol | 2.3.1.86 | NZ_CP016211_1_13304001_13305551 or NZ_CP016211_1_13551650_13550145 or NZ_CP016211_1_13983376_13982402 or NZ_CP016211_1_3178756_3177104 or NZ_CP016211_1_3443720_3442746 or NZ_CP016211_1_5282130_5280631 or NZ_CP016211_1_5654920_5653655 or NZ_CP016211_1_5961538_5960567 or NZ_CP016211_1_8035431_8036960 or NZ_CP016211_1_8438867_8440465 or NZ_CP016211_1_9373393_9375018 | -
(3R)-3-Hydroxyoctanoyl-[acyl-carrier-protein]:NADP+ oxidoreductase | NADP + (R)-3-Hydroxyoctanoyl-[acyl-carrier protein] <=> H+ + NADPH + 3-oxooctanoyl-acp | cytosol | 2.3.1.86 | NZ_CP016211_1_13304001_13305551 or NZ_CP016211_1_13551650_13550145 or NZ_CP016211_1_3178756_3177104 or NZ_CP016211_1_3427563_3426823 or NZ_CP016211_1_5282130_5280631 or NZ_CP016211_1_8035431_8036960 or NZ_CP016211_1_8438867_8440465 or NZ_CP016211_1_9373393_9375018 | -
(3R)-3-Hydroxypalmitoyl-[acyl-carrier-protein] hydro-lyase | R-3-hydroxypalmitoyl-acyl-carrierprotein- <=> H2O + (2E)-Hexadecenoyl-[acp] | cytosol | 2.3.1.86 | NZ_CP016211_1_13304001_13305551 or NZ_CP016211_1_13551650_13550145 or NZ_CP016211_1_3178756_3177104 or NZ_CP016211_1_5282130_5280631 or NZ_CP016211_1_8035431_8036960 or NZ_CP016211_1_8438867_8440465 or NZ_CP016211_1_9373393_9375018 | -
Hexadecanoyl-[acyl-carrier protein]:malonyl-CoA C-acyltransferase(decarboxylating, oxoacyl- and enoyl-reducing) | H+ + NADH + (2E)-Hexadecenoyl-[acp] => NAD + hexadecanoyl-acp | cytosol | 2.3.1.86 | NZ_CP016211_1_13304001_13305551 or NZ_CP016211_1_13551650_13550145 or NZ_CP016211_1_3178756_3177104 or NZ_CP016211_1_5282130_5280631 or NZ_CP016211_1_8035431_8036960 or NZ_CP016211_1_8438867_8440465 or NZ_CP016211_1_9373393_9375018 | -
trans hexadecenoyl-[acp] reductase | H+ + NADH + (2E)-Hexadecenoyl-[acp] => NAD + Palmitoyl-ACP | cytosol | 1.3.1.9 | - | -
(3R)-3-Hydroxybutanoyl-[acyl-carrier-protein] hydro-lyase | (R)-3-Hydroxyoctanoyl-[acyl-carrier protein] => H2O + (2E)-Octenoyl-[acp] | cytosol | 2.3.1.86 | NZ_CP016211_1_13304001_13305551 or NZ_CP016211_1_13551650_13550145 or NZ_CP016211_1_3178756_3177104 or NZ_CP016211_1_5282130_5280631 or NZ_CP016211_1_8035431_8036960 or NZ_CP016211_1_8438867_8440465 or NZ_CP016211_1_9373393_9375018 | -
Octanoyl-[acyl-carrier protein]:malonyl-CoA C-acyltransferase(decarboxylating, oxoacyl- and enoyl-reducing) | H+ + NADH + (2E)-Octenoyl-[acp] => NAD + Octanoyl-ACP | cytosol | 2.3.1.86 | NZ_CP016211_1_13304001_13305551 or NZ_CP016211_1_13551650_13550145 or NZ_CP016211_1_3178756_3177104 or NZ_CP016211_1_5282130_5280631 or NZ_CP016211_1_8035431_8036960 or NZ_CP016211_1_8438867_8440465 or NZ_CP016211_1_9373393_9375018 | -
Octanoyl-[acyl-carrier protein]:malonyl-[acyl-carrier-protein] C-acyltransferase (decarboxylating) | H+ + Octanoyl-ACP + Malonyl-acyl-carrierprotein- => CO2 + 3-oxodecanoyl-acp + ACP | cytosol | 2.3.1.86 | NZ_CP016211_1_13304001_13305551 or NZ_CP016211_1_13551650_13550145 or NZ_CP016211_1_13983376_13982402 or NZ_CP016211_1_3178756_3177104 or NZ_CP016211_1_3443720_3442746 or NZ_CP016211_1_5282130_5280631 or NZ_CP016211_1_5654920_5653655 or NZ_CP016211_1_5961538_5960567 or NZ_CP016211_1_8035431_8036960 or NZ_CP016211_1_8438867_8440465 or NZ_CP016211_1_9373393_9375018 | -
(3R)-3-Hydroxydecanoyl-[acyl-carrier-protein]:NADP+ oxidoreductase | H+ + NADPH + 3-oxodecanoyl-acp => NADP + (R)-3-Hydroxydecanoyl-[acyl-carrier protein] | cytosol | 2.3.1.86 | NZ_CP016211_1_13304001_13305551 or NZ_CP016211_1_13551650_13550145 or NZ_CP016211_1_3178756_3177104 or NZ_CP016211_1_3427563_3426823 or NZ_CP016211_1_5282130_5280631 or NZ_CP016211_1_8035431_8036960 or NZ_CP016211_1_8438867_8440465 or NZ_CP016211_1_9373393_9375018 | -
(3R)-3-Hydroxybutanoyl-[acyl-carrier-protein] hydro-lyase | (R)-3-Hydroxydecanoyl-[acyl-carrier protein] <=> H2O + (2E)-Decenoyl-[acp] | cytosol | 2.3.1.86 | NZ_CP016211_1_13304001_13305551 or NZ_CP016211_1_13551650_13550145 or NZ_CP016211_1_3178756_3177104 or NZ_CP016211_1_5282130_5280631 or NZ_CP016211_1_8035431_8036960 or NZ_CP016211_1_8438867_8440465 or NZ_CP016211_1_9373393_9375018 | -
Decanoyl-[acyl-carrier protein]:malonyl-CoA C-acyltransferase(decarboxylating, oxoacyl- and enoyl-reducing) | H+ + NADH + (2E)-Decenoyl-[acp] => NAD + Decanoyl-ACP | cytosol | 2.3.1.86 | NZ_CP016211_1_13304001_13305551 or NZ_CP016211_1_13551650_13550145 or NZ_CP016211_1_3178756_3177104 or NZ_CP016211_1_5282130_5280631 or NZ_CP016211_1_8035431_8036960 or NZ_CP016211_1_8438867_8440465 or NZ_CP016211_1_9373393_9375018 | -
Decanoyl-[acyl-carrier protein]:malonyl-[acyl-carrier-protein] C-acyltransferase (decarboxylating) | H+ + Decanoyl-ACP + Malonyl-acyl-carrierprotein- => CO2 + 3-oxododecanoyl-acp + ACP | cytosol | 2.3.1.86 | NZ_CP016211_1_13304001_13305551 or NZ_CP016211_1_13551650_13550145 or NZ_CP016211_1_13983376_13982402 or NZ_CP016211_1_3178756_3177104 or NZ_CP016211_1_3443720_3442746 or NZ_CP016211_1_5282130_5280631 or NZ_CP016211_1_5654920_5653655 or NZ_CP016211_1_5961538_5960567 or NZ_CP016211_1_8035431_8036960 or NZ_CP016211_1_8438867_8440465 or NZ_CP016211_1_9373393_9375018 | -
(3R)-3-Hydroxydodecanoyl-[acyl-carrier-protein]:NADP+ oxidoreductase | NADP + D-3-Hydroxydodecanoyl-[acp] <=> H+ + NADPH + 3-oxododecanoyl-acp | cytosol | 2.3.1.86 | NZ_CP016211_1_13304001_13305551 or NZ_CP016211_1_13551650_13550145 or NZ_CP016211_1_3178756_3177104 or NZ_CP016211_1_3427563_3426823 or NZ_CP016211_1_5282130_5280631 or NZ_CP016211_1_8035431_8036960 or NZ_CP016211_1_8438867_8440465 or NZ_CP016211_1_9373393_9375018 | -
fatty-acyl-ACP hydrolase | H2O + Decanoyl-ACP => H+ + ACP + Decanoate | cytosol | 3.1.2.14 | - | -
fatty-acyl-ACP hydrolase | H2O + Octanoyl-ACP => H+ + ACP + octanoate | cytosol | 3.1.2.14 | - | -
(3R)-3-Hydroxypalmitoyl-[acyl-carrier-protein] hydro-lyase | HMA <=> H2O + (2E)-Tetradecenoyl-[acp] | cytosol | 2.3.1.86 | NZ_CP016211_1_13304001_13305551 or NZ_CP016211_1_13551650_13550145 or NZ_CP016211_1_3178756_3177104 or NZ_CP016211_1_5282130_5280631 or NZ_CP016211_1_8035431_8036960 or NZ_CP016211_1_8438867_8440465 or NZ_CP016211_1_9373393_9375018 | -
Tetradecanoyl-[acyl-carrier protein]:malonyl-CoA C-acyltransferase(decarboxylating, oxoacyl- and enoyl-reducing) | H+ + NADH + (2E)-Tetradecenoyl-[acp] => NAD + Myristoyl-ACP | cytosol | 2.3.1.86 | NZ_CP016211_1_13304001_13305551 or NZ_CP016211_1_13551650_13550145 or NZ_CP016211_1_3178756_3177104 or NZ_CP016211_1_5282130_5280631 or NZ_CP016211_1_8035431_8036960 or NZ_CP016211_1_8438867_8440465 or NZ_CP016211_1_9373393_9375018 | -
Tetradecanoyl-[acyl-carrier protein]:malonyl-[acyl-carrier-protein] C-acyltransferase (decarboxylating) | H+ + Myristoyl-ACP + Malonyl-acyl-carrierprotein- => CO2 + 3-oxohexadecanoyl-acp + ACP | cytosol | 2.3.1.86 | NZ_CP016211_1_13304001_13305551 or NZ_CP016211_1_13551650_13550145 or NZ_CP016211_1_13983376_13982402 or NZ_CP016211_1_3178756_3177104 or NZ_CP016211_1_3443720_3442746 or NZ_CP016211_1_5282130_5280631 or NZ_CP016211_1_5654920_5653655 or NZ_CP016211_1_5961538_5960567 or NZ_CP016211_1_8035431_8036960 or NZ_CP016211_1_8438867_8440465 or NZ_CP016211_1_9373393_9375018 | -
(3R)-3-Hydroxypalmitoyl-[acyl-carrier-protein]:NADP+ oxidoreductase | NADP + R-3-hydroxypalmitoyl-acyl-carrierprotein- <=> H+ + NADPH + 3-oxohexadecanoyl-acp | cytosol | 2.3.1.86 | NZ_CP016211_1_13304001_13305551 or NZ_CP016211_1_13551650_13550145 or NZ_CP016211_1_3178756_3177104 or NZ_CP016211_1_3427563_3426823 or NZ_CP016211_1_5282130_5280631 or NZ_CP016211_1_8035431_8036960 or NZ_CP016211_1_8438867_8440465 or NZ_CP016211_1_9373393_9375018 | -
fatty-acyl-ACP hydrolase | H2O + Myristoyl-ACP => H+ + ACP + Myristic acid | cytosol | 3.1.2.14 | - | -
(3R)-3-Hydroxybutanoyl-[acyl-carrier protein]:NADP+ oxidoreductase | NADP + (R)-3-Hydroxybutanoyl-[acyl-carrier protein] <=> H+ + NADPH + Acetoacetyl-ACP | cytosol | 2.3.1.86 | NZ_CP016211_1_13304001_13305551 or NZ_CP016211_1_13551650_13550145 or NZ_CP016211_1_3178756_3177104 or NZ_CP016211_1_3427563_3426823 or NZ_CP016211_1_5282130_5280631 or NZ_CP016211_1_8035431_8036960 or NZ_CP016211_1_8438867_8440465 or NZ_CP016211_1_9373393_9375018 | -
Acyl-[acyl-carrier-protein]:malonyl-[acyl-carrier-protein] C-acyltransferase (decarboxylating) | H+ + Malonyl-acyl-carrierprotein- + Acetyl-ACP => CO2 + Acetoacetyl-ACP + ACP | cytosol | 2.3.1.86 | NZ_CP016211_1_13304001_13305551 or NZ_CP016211_1_13551650_13550145 or NZ_CP016211_1_13983376_13982402 or NZ_CP016211_1_3178756_3177104 or NZ_CP016211_1_3443720_3442746 or NZ_CP016211_1_5282130_5280631 or NZ_CP016211_1_5654920_5653655 or NZ_CP016211_1_5961538_5960567 or NZ_CP016211_1_8035431_8036960 or NZ_CP016211_1_8438867_8440465 or NZ_CP016211_1_9373393_9375018 | -
acyl-[acyl-carrier-protein]:NAD+ oxidoreductase | H+ + NADH + trans-2,3-Dehydroacyl-[acyl-carrier protein] => NAD + Acyl-[acyl-carrier protein] | cytosol | 1.3.1.9 | - | -
(3R)-3-Hydroxypalmitoyl-[acyl-carrier protein] hydro-lyase | R-3-hydroxypalmitoyl-acyl-carrierprotein- <=> H2O + 2-Hexadecenoyl-[acyl-carrier protein] | cytosol | 4.2.1.59, 4.2.1.58, 4.2.1.60, 4.2.1.61 | - | -
rxn07579 | H+ + NADH + (2E)-Octadecenoyl-[acp] => NAD + Stearoyl-[acyl-carrier protein] | cytosol | 1.3.1.9 | - | -
RXN-9548 | H2O + Stearoyl-[acyl-carrier protein] => H+ + ACP + ocdca | cytosol | 3.1.2.14 | - | -
3-oxoacyl-[acyl-carrier-protein] reductase (n-C12:1) | H+ + NADPH + 3-oxo-cis-dodec-5-enoyl-[acyl-carrier protein] <=> NADP + (R)-3-hydroxy-cis-dodec-5-enoyl-[acyl-carrier protein] | cytosol | 1.1.1.100 | NZ_CP016211_1_3427563_3426823 | -
3-hydroxyacyl-[acyl-carrier-protein] dehydratase (n-C12:1) | (R)-3-hydroxy-cis-dodec-5-enoyl-[acyl-carrier protein] => H2O + trans-3-cis-5-dodecenoyl-[acyl-carrier protein] | cytosol | 4.2.1.59, 4.2.1.58, 4.2.1.60, 4.2.1.61 | - | -
enoyl-[acyl-carrier-protein] reductase (NADH) (n-C12:1) | H+ + NADH + trans-3-cis-5-dodecenoyl-[acyl-carrier protein] <=> NAD + cis-dodec-5-enoyl-[acyl-carrier protein] | cytosol | 1.3.1.9 | - | -
3-oxoacyl-[acyl-carrier-protein] reductase (n-C14:1) | H+ + NADPH + 3-oxo-cis-myristol-7-eoyl-[acyl-carrier protein] <=> NADP + (R)-3-hydroxy-cis-myristol-7-eoyl-[acyl-carrier protein] | cytosol | 1.1.1.100 | NZ_CP016211_1_3427563_3426823 | -
3-hydroxyacyl-[acyl-carrier-protein] dehydratase (n-C14:1) | (R)-3-hydroxy-cis-myristol-7-eoyl-[acyl-carrier protein] => H2O + trans-3-cis-7-myristoleoyl-[acyl-carrier protein] | cytosol | 4.2.1.59, 4.2.1.58, 4.2.1.60, 4.2.1.61 | - | -
enoyl-[acyl-carrier-protein] reductase (NADH) (n-C14:1) | H+ + NADH + trans-3-cis-7-myristoleoyl-[acyl-carrier protein] <=> NAD + Tetradecenoyl-ACP | cytosol | 1.3.1.9 | - | -
3-oxoacyl-[acyl-carrier-protein] reductase (n-C16:1) | H+ + NADPH + 3-oxo-cis-palm-9-eoyl-[acyl-carrier protein] <=> NADP + (R)-3-hydroxy-cis-palm-9-eoyl-[acyl-carrier protein] | cytosol | 1.1.1.100 | NZ_CP016211_1_3427563_3426823 | -
3-hydroxyacyl-[acyl-carrier-protein] dehydratase (n-C16:1) | (R)-3-hydroxy-cis-palm-9-eoyl-[acyl-carrier protein] => H2O + trans-3-cis-9-palmitoleoyl-[acyl-carrier protein] | cytosol | 4.2.1.59, 4.2.1.58, 4.2.1.60, 4.2.1.61 | - | -
enoyl-[acyl-carrier-protein] reductase (NADH) (n-C16:1) | H+ + NADH + trans-3-cis-9-palmitoleoyl-[acyl-carrier protein] <=> NAD + Hexadecenoyl-ACP | cytosol | 1.3.1.9 | - | -
3-oxoacyl-[acyl-carrier-protein] reductase (n-C18:0) | H+ + NADPH + 3-Oxooctadecanoyl-[acyl-carrier protein] <=> NADP + R-3-Hydroxyoctadecanoyl-acyl-carrierprotein- | cytosol | 1.1.1.100 | NZ_CP016211_1_3427563_3426823 | -
3-hydroxyacyl-[acyl-carrier-protein] dehydratase (n-C18:0) | R-3-Hydroxyoctadecanoyl-acyl-carrierprotein- => H2O + trans-octadec-2-enoyl-[acyl-carrier protein] | cytosol | 4.2.1.59, 4.2.1.58, 4.2.1.60, 4.2.1.61 | - | -
3-oxoacyl-[acyl-carrier-protein] reductase (n-C18:1) | H+ + NADPH + 3-oxo-cis-vacc-11-enoyl-[acyl-carrier protein] <=> NADP + (R)-3-hydroxy-cis-vacc-11-enoyl-[acyl-carrier protein] | cytosol | 1.1.1.100 | NZ_CP016211_1_3427563_3426823 | -
3-hydroxyacyl-[acyl-carrier-protein] dehydratase (n-C18:1) | (R)-3-hydroxy-cis-vacc-11-enoyl-[acyl-carrier protein] => H2O + trans-3-cis-11-vacceoyl-[acyl-carrier protein] | cytosol | 4.2.1.59, 4.2.1.58, 4.2.1.60, 4.2.1.61 | - | -
enoyl-[acyl-carrier-protein] reductase (NADH) (n-C18:1) | H+ + NADH + trans-3-cis-11-vacceoyl-[acyl-carrier protein] <=> NAD + Octadecenoyl-ACP | cytosol | 1.3.1.9 | - | -
fatty-acyl-ACP hydrolase | H2O + Octadecanoyl-ACP => H+ + ACP + ocdca | cytosol | 3.1.2.14 | - | -

Genes: NZ_CP016211_1_13304001_13305551, NZ_CP016211_1_13551650_13550145, NZ_CP016211_1_3178756_3177104, NZ_CP016211_1_5282130_5280631, NZ_CP016211_1_8035431_8036960, NZ_CP016211_1_8438867_8440465, NZ_CP016211_1_9373393_9375018, NZ_CP016211_1_3427563_3426823, NZ_CP016211_1_13983376_13982402, NZ_CP016211_1_3443720_3442746, NZ_CP016211_1_5654920_5653655, NZ_CP016211_1_5961538_5960567, NZ_CP016211_1_2309254_2307209, NZ_CP016211_1_4736361_4734124, NZ_CP016211_1_5119726_5121930, NZ_CP016211_1_5125871_5124018, NZ_CP016211_1_5372550_5370310

Subsystem: cis-vaccenate biosynthesis